MapMan bin: Protein biosynthesis > organelle machinery > mitochondrial ribosome > large ribosomal subunit proteome > component mtRPL19
Species: Tripterygium wilfordii
Database: MapMan bin assignment (PLAZA 5.0)
Identifier: 17.7.1.1.18
Parent bin: Protein biosynthesis > organelle machinery > mitochondrial ribosome > large ribosomal subunit proteome

Genes assigned to this bin (1):
- TWI23G0110
